# Degradation of flavonoids - Kosmotoga olearia
KEGG pathway kol00946
Organism: Kosmotoga olearia (Prokaryotes > Bacteria > Thermotogota > Kosmotoga)
Projected from a reference pathway through KEGG orthologs, so not all of it need apply to this organism.
Class: Metabolism > Biosynthesis of other secondary metabolites

Reactions:
Daidzin => Daidzein. Daidzin + H2O <=> Daidzein + beta-D-Glucose (R13051, EC 3.2.1.21). Catalysed by beta-glucosidase: Kole_1034, Kole_0409.
Genistin => Genistein. Genistin + H2O <=> Genistein + beta-D-Glucose (R13052, EC 3.2.1.21). Catalysed by beta-glucosidase: Kole_1034, Kole_0409.
Isoquercitrin => Quercetin. Isoquercitrin + H2O <=> Quercetin + beta-D-Glucose (R13065, EC 3.2.1.21). Catalysed by beta-glucosidase: Kole_1034, Kole_0409.
Naringenin 7-O-beta-D-glucoside => Naringenin. Naringenin 7-O-beta-D-glucoside + H2O <=> Naringenin + beta-D-Glucose (R13081, EC 3.2.1.21). Catalysed by beta-glucosidase: Kole_1034, Kole_0409.
